# Cell cycle organisation > cell cycle control > regulation > MuvB/DREAM regulatory complexes > component LIN52-like

Organism: Davidia involucrata
Source: MapMan bin assignment (PLAZA 5.0)

Genes assigned to this bin (3):
- Dinv41880
- Dinv14164
- Dinv31951

Identifier: 13.1.2.1.2
Parent bin: Cell cycle organisation > cell cycle control > regulation > MuvB/DREAM regulatory complexes
